Galactose degradation II

Organism: Corchorus olitorius
Source: Plant Reactome R-COL-1119452; GO: beta-D-galactose catabolic process via UDP-galactose, Leloir pathway (GO:0033499)

Inferred computationally, by protein orthology, from the curated rice pathway; names of forms and residue numbers follow that pathway's proteins.

Part of: Carbohydrate metabolism

Steps, following the curated links (steps without a link are placed after those that make their inputs), forming a cycle whose starting point here is arbitrary:

Step 1: UTP--glucose-1-phosphate uridylyltransferase
Reaction: PPi + UDP-Glc => G1P + UTP
Compartment: cytosol
Catalyst: A0A1R3J3J9, UTP:glucose-1-phosphate uridylyltransferase activity (EC 2.7.7.9)
Where:
  UDP-Glc = UDP-alpha-D-glucose(2-)
  G1P = alpha-D-glucose 1-phosphate(2-)
Follows, from another pathway: Phosphoglucomutase (in Starch biosynthesis)
Next: step 3, step 2
Leads on, in another pathway, to: Phosphoglucomutase (in Starch biosynthesis); Sucrose-phosphate synthase (in Sucrose biosynthesis)

Step 2: UDP-glucose 4-epimerase
Reaction: UDP-Gal => UDP-Glc
Compartment: cytosol
Catalyst: UDP-glucose 4-epimerase, UDP-glucose 4-epimerase activity (EC 5.1.3.2)
Where:
  UDP-Gal = UDP-alpha-D-galactose(2-)
  UDP-glucose 4-epimerase = any of A0A1R3GKV0, A0A1R3K7G3
Next: step 3, step 1, step 4

Step 3: Sucrose synthase
Reaction: Fru + UDP-Glc => Suc + UDP
Compartment: cytosol
Catalyst: A0A1R3IUX0, sucrose synthase activity (EC 2.4.1.13)
Where:
  Fru = D-fructose
  Suc = sucrose
Next: step 1

Step 4: UDP-glucose 6-dehydrogenase
Reaction: UDP-Glc + H2O + 2 NAD+ => UDP-GlcA + 2 NADH
Compartment: cytosol
Catalyst: Homologues of UDP-glucose 6-dehydrogenase (LOC_OS12G25690.1), UDP-glucose 6-dehydrogenase activity (EC 1.1.1.22)
Where:
  UDP-GlcA = UDP-alpha-D-glucuronate(3-)
  Homologues of UDP-glucose 6-dehydrogenase (LOC_OS12G25690.1) = any of A0A1R3HNN0, A0A1R3INH8, A0A1R3KKA8, A0A1R3ITK2
Leads on, in another pathway, to: UDP-glucuronate decarboxylase (in UDP-D-xylose biosynthesis)

Step 5: Galactokinase
Reaction: ATP + Gal => Gal1P + ADP
Compartment: cytosol
Catalyst: A0A1R3GK87, galactokinase activity (EC 2.7.1.6)
Where:
  Gal = aldehydo-D-galactose
  Gal1P = alpha-D-galactose 1-phosphate

Members (9): A0A1R3GK87, A0A1R3GKV0, A0A1R3HNN0, A0A1R3INH8, A0A1R3ITK2, A0A1R3IUX0, A0A1R3J3J9, A0A1R3K7G3, A0A1R3KKA8